Ribosome - Geobacillus thermodenitrificans
KEGG pathway gtn03010
Organism: Geobacillus thermodenitrificans (Prokaryotes > Bacteria > Bacilli > Geobacillus)
Genes are placed on KEGG's reference pathway by orthology. The organism may not use every step.
Class: Genetic Information Processing > Translation

Genes
GTNG_2161: 30S ribosomal protein S1 [K02945]
GTNG_1103: Ribosomal protein S2 [K02967]
GTNG_0112: Ribosomal protein S3 [K02982]
GTNG_2704: Ribosomal protein S4 (BS4) [K02986]
GTNG_0122: Ribosomal protein S5 [K02988]
GTNG_3427: Ribosomal protein S6 (BS9) [K02990]
GTNG_0102: SSU ribosomal protein S7P [K02992]
GTNG_0119: SSU ribosomal protein S8P [K02994]
GTNG_0138: Ribosomal protein S9 [K02996]
GTNG_0105: SSU ribosomal protein S10P [K02946]
GTNG_0130: SSU ribosomal protein S11P [K02948]
GTNG_0101: Ribosomal protein S12 [K02950]
GTNG_0129: Ribosomal protein S13 [K02952]
GTNG_0118: SSU ribosomal protein S14P [K02954]
GTNG_1122: 30S ribosomal protein S15 [K02956]
GTNG_1050: Ribosomal protein S16 (BS17) [K02959]
GTNG_0115: Ribosomal protein L17 [K02961]
GTNG_3425: Ribosomal protein S18 [K02963]
GTNG_0110: Ribosomal protein S19 [K02965]
GTNG_2448: 30S ribosomal protein S20 [K02968]
GTNG_0094: LSU ribosomal protein L1P [K02863]
GTNG_0109: Ribosomal protein L2 [K02886]
GTNG_0106: Ribosomal protein L3 [K02906]
GTNG_0107: Ribosomal protein L4 [K02926]
GTNG_0117: Ribosomal protein L5 [K02931]
GTNG_0120: Ribosomal protein L6 [K02933]
GTNG_0096: LSU ribosomal protein L12P (L7/L12) [K02935]
GTNG_3418: Ribosomal protein L9 [K02939]
GTNG_0095: Ribosomal protein L10 [K02864]
GTNG_0093: Ribosomal protein L11 [K02867]
GTNG_0137: Ribosomal protein L13 [K02871]
GTNG_0116: Ribosomal protein L14 [K02874]
GTNG_0124: Ribosomal protein L15 [K02876]
GTNG_0113: 50S ribosomal protein L16 [K02878]
GTNG_0132: LSU ribosomal protein L17P [K02879]
GTNG_0121: Ribosomal protein L18 [K02881]
GTNG_1055: Ribosomal protein L19 [K02884]
GTNG_2640: Ribosomal protein L20 [K02887]
GTNG_2540: 50S ribosomal protein L21 [K02888]
GTNG_0111: Ribosomal protein L22 [K02890]
GTNG_0108: Ribosomal protrein L23 [K02892]
GTNG_0045: General stress protein [K02897]
GTNG_2538: LSU ribosomal protein L27P [K02899]
GTNG_1033: Ribosomal protein L28 [K02902]
GTNG_0114: Ribosomal protein L29 [K02904]
GTNG_0123: 50S ribosomal protein L30 [K02907]
GTNG_3326: Ribosomal protein L31 [K02909]
GTNG_0970: Ribosomal protein L32 [K02911]
rpmGA (GTNG_2390): 50S ribosomal protein L33 [K02913]
rpmG (GTNG_0090): 50S ribosomal protein L33 [K02913]
rpmH (GTNG_3444): Ribosomal protein L34 [K02914]
GTNG_2641: Ribosomal protein L35 [K02916]
GTNG_0100: LSU ribosomal protein L7AE [K07590]
GTNG_16s004: 16S ribosomal RNA [K01977]
GTNG_16s005: 16S ribosomal RNA [K01977]
GTNG_16s003: 16S ribosomal RNA [K01977]
GTNG_16s006: 16S ribosomal RNA [K01977]
GTNG_16s008: 16S ribosomal RNA [K01977]
GTNG_16s002: 16S ribosomal RNA [K01977]
GTNG_16s007: 16S ribosomal RNA [K01977]
GTNG_16s010: 16S ribosomal RNA [K01977]
GTNG_16s009: 16S ribosomal RNA [K01977]
GTNG_16s001: 16S ribosomal RNA [K01977]
GTNG_23s002: 23S ribosomal RNA [K01980]
GTNG_23s007: 23S ribosomal RNA [K01980]
GTNG_23s004: 23S ribosomal RNA [K01980]
GTNG_23s009: 23S ribosomal RNA [K01980]
GTNG_23s001: 23S ribosomal RNA [K01980]
GTNG_23s003: 23S ribosomal RNA [K01980]
GTNG_23s005: 23S ribosomal RNA [K01980]
GTNG_23s008: 23S ribosomal RNA [K01980]
GTNG_23s006: 23S ribosomal RNA [K01980]
GTNG_23s010: 23S ribosomal RNA [K01980]
GTNG_5s007: 5S ribosomal RNA [K01985]
GTNG_5s008: 5S ribosomal RNA [K01985]
GTNG_5s006: 5S ribosomal RNA [K01985]
GTNG_5s009: 5S ribosomal RNA [K01985]
GTNG_5s004: 5S ribosomal RNA [K01985]
GTNG_5s002: 5S ribosomal RNA [K01985]
GTNG_5s001: 5S ribosomal RNA [K01985]
GTNG_5s003: 5S ribosomal RNA [K01985]
GTNG_5s005: 5S ribosomal RNA [K01985]
GTNG_5s010: 5S ribosomal RNA [K01985]
